Organism: Calamus simplicifolius
Source: MapMan bin assignment (PLAZA 5.0)

Phenylalanine ammonia lyase activity (8):
CALSI_Maker00001974, CALSI_Maker00036907, CALSI_Maker00033934, CALSI_Maker00043684, CALSI_Maker00043687, CALSI_Maker00040467, CALSI_Maker00043685, CALSI_Maker00012847

Cinnamate 4-hydroxylase (3):
CALSI_Maker00003234, CALSI_Maker00009879, CALSI_Maker00043759

Ligase (5):
CALSI_Maker00034733, CALSI_Maker00035665, CALSI_Maker00031614, CALSI_Maker00035645, CALSI_Maker00014168

MapMan bin: Secondary metabolism > phenolics > p-coumaroyl-CoA biosynthesis
Identifier: 9.2.1
Parent bin: Secondary metabolism > phenolics
Child terms with annotated genes: Secondary metabolism > phenolics > p-coumaroyl-CoA biosynthesis > phenylalanine ammonia lyase activity (8); Secondary metabolism > phenolics > p-coumaroyl-CoA biosynthesis > cinnamate 4-hydroxylase (C4H) (3); Secondary metabolism > phenolics > p-coumaroyl-CoA biosynthesis > p-coumarate:CoA ligase (4CL) (5)
